Cysteine biosynthesis in Frederiksenia canicola HPA 21

Genome GCF_011455495.1 (Gammaproteobacteria); 2 of 8 orthologous groups present.

- CysE, Serine acetyltransferase (COG1045; EC 2.3.1.30): A4G17_RS04245 (WP_123957489.1, 274 aa)
  L-serine + acetyl-CoA = O-acetyl-L-serine + CoA
- CysK, Cysteine synthase (COG0031; EC 2.5.1.47): A4G17_RS00220 (WP_123955635.1, 316 aa)
  O-acetyl-L-serine + hydrogen sulfide = L-cysteine + acetate
Not found in this genome: CysN (COG2895), MET3 (COG2046), CysC (COG0529), CysH (COG0175), CysJ (COG0369), CysI (COG0155)
